Organism: Grimontia marina. Proteins placed by automatic annotation (unreviewed entries).

Sub-pathway: L-threonine from L-aspartate
Step 1 of 5: aspartate kinase (EC 2.7.2.4). Genes: lysC (GMA8713_00600, A0A128EWG7)
  L-aspartate + ATP = 4-phospho-L-aspartate + ADP [RHEA:23776]
Step 1 of 5: aspartate kinase (EC 2.7.2.4); homoserine dehydrogenase (EC 1.1.1.3). Genes: thrA (GMA8713_00860, A0A128EYE3), metL (GMA8713_01315, A0A128F221)
  L-aspartate + ATP = 4-phospho-L-aspartate + ADP [RHEA:23776]
  L-homoserine + NAD(+) = L-aspartate 4-semialdehyde + NADH + H(+) [RHEA:15757]
  L-homoserine + NADP(+) = L-aspartate 4-semialdehyde + NADPH + H(+) [RHEA:15761]
Step 2 of 5: aspartate-semialdehyde dehydrogenase (EC 1.2.1.11). Genes: asd2 (GMA8713_00102, A0A128ESU8), asd1 (GMA8713_01837, A0A128F4F8)
  L-aspartate 4-semialdehyde + phosphate + NADP(+) = 4-phospho-L-aspartate + NADPH + H(+) [RHEA:24284]
Step 4 of 5: homoserine kinase (EC 2.7.1.39). Genes: thrB_1 (GMA8713_00859, A0A128EX47)
  L-homoserine + ATP = O-phospho-L-homoserine + ADP + H(+) [RHEA:13985]
Step 5 of 5: threonine synthase (EC 4.2.3.1). Genes: thrC (GMA8713_00858, A0A128EY94)
  O-phospho-L-homoserine + H2O = L-threonine + phosphate [RHEA:10840]

Pathway: L-threonine biosynthesis (amino-acid biosynthesis) in Grimontia marina.
